Pentose and glucuronate interconversions - Parasphingorhabdus cellanae
KEGG pathway parj00040
Organism: Parasphingorhabdus cellanae (Prokaryotes > Bacteria > Alphaproteobacteria > Parasphingorhabdus)
Projected from a reference pathway through KEGG orthologs, so not all of it need apply to this organism.
Only part of this genome's gene assignments is listed here.
Class: Metabolism > Carbohydrate metabolism

Reactions
  UDP-glucose <=> UDP-glucuronate. UDP-glucose + H2O + 2 NAD+ <=> UDP-glucuronate + 2 NADH + 2 H+ (R00286, EC 1.1.1.22). Catalysed by UDPglucose 6-dehydrogenase: J4G78_17165.
  D-Xylulose <=> D-Xylulose 5-phosphate. ATP + D-Xylulose <=> ADP + D-Xylulose 5-phosphate (R01639, EC 2.7.1.17). Catalysed by xylulokinase: xylB (J4G78_13390).
  D-Glucose 1-phosphate => UDP-glucose. UTP + D-Glucose 1-phosphate <=> Diphosphate + UDP-glucose (R00289, EC 2.7.7.9). Catalysed by UTP--glucose-1-phosphate uridylyltransferase: J4G78_12235.
  D-Glucuronate <=> D-Fructuronate (R01482, EC 5.3.1.12). Catalysed by glucuronate isomerase: uxaC (J4G78_17000).
  D-Fructuronate <=> D-Mannonate. D-Mannonate + NAD+ <=> D-Fructuronate + NADH + H+ (R02454, EC 1.1.1.57). Catalysed by fructuronate reductase: J4G78_17005.
  D-Galacturonate <=> D-Tagaturonate (R01983, EC 5.3.1.12). Catalysed by glucuronate isomerase: uxaC.
  2-Dehydro-3-deoxy-D-gluconate <=> (4S)-4,6-Dihydroxy-2,5-dioxohexanoate. 2-Dehydro-3-deoxy-D-gluconate + NAD+ <=> (4S)-4,6-Dihydroxy-2,5-dioxohexanoate + NADH + H+ (R01542, EC 1.1.1.127). Catalysed by 2-dehydro-3-deoxy-D-gluconate 5-dehydrogenase: kduD (J4G78_08970).
  D-Ribulose 5-phosphate <=> D-Xylulose 5-phosphate (R01529, EC 5.1.3.1). Catalysed by ribulose-phosphate 3-epimerase: J4G78_09625.
